A KEGG organism pathway
Organism: Pieris napi (green-veined white) (Eukaryotes > Animals > Insects > Lepidoptera)
Derived from the reference map by orthology, which does not show that the pathway is active here.

[Reaction sequence 1 (genes listed for only part of it)]
(1) UDP-glucose <=> UDP-glucuronate. UDP-glucose + H2O + 2 NAD+ <=> UDP-glucuronate + 2 NADH + 2 H+ (R00286, EC 1.1.1.22). Catalysed by UDPglucose 6-dehydrogenase: sgl (125058634).
(2) UDP-glucuronate <=> beta-D-Glucuronoside. UDP-glucuronate + ROH <=> UDP + beta-D-Glucuronoside (R01383, EC 2.4.1.17). Catalysed by glucuronosyltransferase: 125049093, 125049132, 125049204, 125049209, UGT47A1 (125052357), 125054123, UGT44A1 (125057277), 125058169.
(3) beta-D-Glucuronoside => D-Glucuronate. H2O + beta-D-Glucuronoside <=> D-Glucuronate + Alcohol (R01478, EC 3.2.1.31). Catalysed by beta-glucuronidase: 125049246.
(4) D-Glucuronate <=> L-Gulonate. L-Gulonate + NADP+ <=> D-Glucuronate + NADPH + H+ (R01481, EC 1.1.1.2). Catalysed by alcohol dehydrogenase (NADP+): 125052377, 125052391.
(5) L-Gulonate <=> 3-Dehydro-L-gulonate. L-Gulonate + NAD+ <=> 3-Dehydro-L-gulonate + NADH + H+ (R02640, EC 1.1.1.45). Catalysed by L-gulonate 3-dehydrogenase: Had1 (125051352).
(6) 3-Dehydro-L-gulonate <=> L-Xylulose. Reaction R01905. No gene is listed for this step.
(7) L-Xylulose <=> Xylitol. Xylitol + NADP+ <=> L-Xylulose + NADPH + H+ (R01904, EC 1.1.1.10). Catalysed by L-xylulose reductase: 125057028, 125057308, 125057432.
(8) Xylitol <=> D-Xylulose. Xylitol + NAD+ <=> D-Xylulose + NADH + H+ (R01896, EC 1.1.1.14). Catalysed by L-iditol 2-dehydrogenase: 125050195, 125050196.
(9) D-Xylulose <=> D-Xylulose 5-phosphate. ATP + D-Xylulose <=> ADP + D-Xylulose 5-phosphate (R01639, EC 2.7.1.17). Catalysed by xylulokinase: 125049688.

[Further reactions]
* D-Glucose 1-phosphate => UDP-glucose. UTP + D-Glucose 1-phosphate <=> Diphosphate + UDP-glucose (R00289, EC 2.7.7.9). Catalysed by UTP--glucose-1-phosphate uridylyltransferase: UGP (125053774).
* Xylitol <=> D-Xylose. Xylitol + NADP+ <=> D-Xylose + NADPH + H+ (R01431, EC 1.1.1.21). Catalysed by aldehyde reductase: 125058425, 125058551.
* D-Xylose => D-Xylonolactone. D-Xylose + NADP+ <=> D-Xylonolactone + NADPH + H+ (R01430, EC 1.1.1.179). Catalysed by dihydrodiol dehydrogenase / D-xylose 1-dehydrogenase (NADP): 125054461, 125063549.
* D-Ribulose 5-phosphate <=> D-Xylulose 5-phosphate (R01529, EC 5.1.3.1). Catalysed by ribulose-phosphate 3-epimerase: Rpe (125063362).
* D-Ribulose <=> D-Ribulose 5-phosphate. ATP + D-Ribulose <=> ADP + D-Ribulose 5-phosphate (R01526, EC 2.7.1.47). Catalysed by D-ribulokinase: 125054280.
* L-Arabitol <=> L-Arabinose. L-Arabitol + NAD+ <=> L-Arabinose + NADH + H+ (R01758, EC 1.1.1.21). Catalysed by aldehyde reductase: 125058425, 125058551.
* L-Arabitol <=> L-Arabinose. L-Arabitol + NADP+ <=> L-Arabinose + NADPH + H+ (R01759, EC 1.1.1.21). Catalysed by aldehyde reductase: 125058425, 125058551.
* D-Arabitol <=> D-Xylulose. D-Arabitol + NADP+ <=> D-Xylulose + NADPH + H+ (R07143, EC 1.1.1.287). Catalysed by D-arabinitol dehydrogenase (NADP+): 125055505.
* D-Arabitol <=> D-Ribulose. D-Arabitol + NADP+ <=> D-Ribulose + NADPH + H+ (R07144, EC 1.1.1.287). Catalysed by D-arabinitol dehydrogenase (NADP+): 125055505.

[Compounds on the reference map, across all species]
Pyruvate; 2-Oxoglutarate; UDP-glucose; D-Glucose 1-phosphate; Glycerone phosphate; Glycerol; UDP-glucuronate; D-Xylose; D-Glucuronate; D-Ribulose 5-phosphate; 2-Dehydro-3-deoxy-D-gluconate; D-Arabinose; D-Xylulose 5-phosphate; L-Arabinose; Glycolaldehyde; D-Ribulose; D-Xylulose; L-Xylulose; D-Galacturonate; Xylitol; 2,5-Dioxopentanoate; Pectate; Ribitol; D-Lyxose; D-Xylonate; L-Ribulose; D-Mannonate; L-Arabitol; D-Tagaturonate; 3-Dehydro-L-gulonate; Pectin; CDP-ribitol; L-Gulonate; D-Altronate; D-Fructuronate; D-Ribitol 5-phosphate; L-Ribulose 5-phosphate; L-Lyxose; D-Arabitol; D-Xylonolactone; Digalacturonate; L-Glyceraldehyde; D-Xylono-1,4-lactone; beta-D-Glucuronoside; L-Xylulose 5-phosphate; 2-Dehydro-3-deoxy-D-xylonate; 5-Dehydro-4-deoxy-D-glucuronate; (4S)-4,6-Dihydroxy-2,5-dioxohexanoate; (4R,5S)-4,5,6-Trihydroxy-2,3-dioxohexanoate; D-Glucuronate 1-phosphate; L-Xylonate; L-Lyxonate; 4-(4-Deoxy-alpha-D-gluc-4-enuronosyl)-D-galacturonate; L-Xylulose 1-phosphate; 3-Dehydro-L-gulonate 6-phosphate; L-Galactonate; 2-Dehydro-3-deoxy-L-galactonate; D-Ribulose 1-phosphate; 4-Deoxy-L-threo-hex-4-enopyranuronate

The pathway described above: Pentose and glucuronate interconversions - Pieris napi (green-veined white)
KEGG pathway pnap00040
Class: Metabolism > Carbohydrate metabolism

[Modules complete in this genome]
* Glucuronate pathway (uronate pathway) (M00014)

[Related pathways]
* Glycolysis / Gluconeogenesis; Citrate cycle (TCA cycle); Pentose phosphate pathway; Galactose metabolism; Ascorbate and aldarate metabolism; Starch and sucrose metabolism; Amino sugar and nucleotide sugar metabolism; Glycerolipid metabolism; Inositol phosphate metabolism; Riboflavin metabolism
